Protein modification > cysteine disulfide formation > chloroplast
Anthoceros agrestis, MapMan bin assignment (PLAZA 5.0)

Identifier: 18.12.2
Parent bin: Protein modification > cysteine disulfide formation
Child terms with annotated genes: Protein modification > cysteine disulfide formation > chloroplast > thiol-disulfide oxidoreductase (LTO1) (2); Protein modification > cysteine disulfide formation > chloroplast > protein disulfide isomerase (LQY1) (1); Protein modification > cysteine disulfide formation > chloroplast > protein disulfide isomerase (SCO2/CYO1) (1)

Protein modification > cysteine disulfide formation > chloroplast > thiol-disulfide oxidoreductase (LTO1) (2):
AagrBONN_evm.TU.Sc2ySwM_340.180 AagrBONN_evm.TU.Sc2ySwM_228.1421

Protein modification > cysteine disulfide formation > chloroplast > protein disulfide isomerase (LQY1) (1):
AagrBONN_evm.TU.Sc2ySwM_369.321

Protein modification > cysteine disulfide formation > chloroplast > protein disulfide isomerase (SCO2/CYO1) (1):
AagrBONN_evm.TU.Sc2ySwM_368.1030
